# Nucleotide metabolism > purines > catabolism > allantoinase (ALN)

Organism: Marchantia polymorpha
Source: MapMan bin assignment (MapMan store resource 538)

Genes assigned to this bin (2):
- mapoly0068s0105
- mapoly0156s0028

Identifier: 6.1.5.7
Parent bin: Nucleotide metabolism > purines > catabolism
